Protein biosynthesis > mRNA quality control > NMD Nonsense-Mediated Decay > co-effector protein (UPF2)
Oryza sativa Kitaake, MapMan bin assignment (PLAZA 5.0)

Identifier: 17.3.2.4
Parent bin: Protein biosynthesis > mRNA quality control > NMD Nonsense-Mediated Decay

Genes assigned to this bin (2):
- OsKitaake02g257000
- OsKitaake04g200366
